Pathway: Terpenoid backbone biosynthesis - Borrelia coriaceae
KEGG pathway bcoi00900
Organism: Borrelia coriaceae (Prokaryotes > Bacteria > Spirochaetota > Borrelia)
Genes are placed on KEGG's reference pathway by orthology. The organism may not use every step.
Only part of this genome's gene assignments is listed here.
Class: Metabolism > Metabolism of terpenoids and polyketides

Terpenoids, also known as isoprenoids, are a large class of natural products consisting of isoprene (C5) units. There are two biosynthetic pathways, the mevalonate pathway and the non-mevalonate pathway or the MEP/DOXP pathway, for the terpenoid building blocks: isopentenyl diphosphate (IPP) and dimethylallyl diphosphate (DMAPP). The action of prenyltransferases then generates higher-order building blocks: geranyl diphosphate (GPP), farsenyl diphosphate (FPP), and geranylgeranyl diphosphate (GGPP), which are the precursors of monoterpenoids (C10), sesquiterpenoids (C15), and diterpenoids (C20), respectively. Condensation of these building blocks gives rise to the precursors of sterols (C30) and carotenoids (C40). The MEP/DOXP pathway is absent in higher animals and fungi, but in green plants the MEP/DOXP and mevalonate pathways co-exist in separate cellular compartments. The MEP/DOXP pathway, operating in the plastids, is responsible for the formation of essential oil monoterpenes and linalyl acetate, some sesquiterpenes, diterpenes, and carotenoids and phytol. The mevalonate pathway, operating in the cytosol, gives rise to triterpenes, sterols, and most sesquiterpenes.

C5 isoprenoid biosynthesis, mevalonate pathway (module M00095, partly present)
1) Acetyl-CoA <=> Acetoacetyl-CoA. 2 Acetyl-CoA <=> CoA + Acetoacetyl-CoA (R00238, EC 2.3.1.9). Catalysed by acetyl-CoA C-acetyltransferase: bcCo53_000107.
2) Acetoacetyl-CoA + Acetyl-CoA => (S)-3-Hydroxy-3-methylglutaryl-CoA. Reaction R01978.
3) (S)-3-Hydroxy-3-methylglutaryl-CoA => (R)-Mevalonate. Reaction R02082.
4) (R)-Mevalonate => (R)-5-Phosphomevalonate. ATP + (R)-Mevalonate <=> ADP + (R)-5-Phosphomevalonate (R02245, EC 2.7.1.36). Catalysed by mevalonate kinase: mvk (bcCo53_000688).
5) (R)-5-Phosphomevalonate => (R)-5-Diphosphomevalonate. ATP + (R)-5-Phosphomevalonate <=> ADP + (R)-5-Diphosphomevalonate (R03245, EC 2.7.4.2). Catalysed by phosphomevalonate kinase: bcCo53_000687.
6) (R)-5-Diphosphomevalonate => Isopentenyl diphosphate. ATP + (R)-5-Diphosphomevalonate <=> ADP + Orthophosphate + Isopentenyl diphosphate + CO2 (R01121, EC 4.1.1.33). Catalysed by diphosphomevalonate decarboxylase: mvaD (bcCo53_000686).
7) Isopentenyl diphosphate <=> Dimethylallyl diphosphate (R01123, EC 5.3.3.2). Catalysed by isopentenyl-diphosphate Delta-isomerase: fni (bcCo53_000684).

Further reactions
  trans,trans-Farnesyl diphosphate => di-trans,poly-cis-Undecaprenyl diphosphate. trans,trans-Farnesyl diphosphate + 8 Isopentenyl diphosphate <=> di-trans,poly-cis-Undecaprenyl diphosphate + 8 Diphosphate (R06447, EC 2.5.1.31). Catalysed by undecaprenyl diphosphate synthase: uppS (bcCo53_000118).
  trans,trans-Farnesyl diphosphate => all-trans-Octaprenyl diphosphate. trans,trans-Farnesyl diphosphate + 5 Isopentenyl diphosphate <=> all-trans-Octaprenyl diphosphate + 5 Diphosphate (R09248, EC 2.5.1.90). Catalysed by octaprenyl-diphosphate synthase: bcCo53_000313.
